# EPHA8
Organism: Pan troglodytes

Receptors in cell-cell communication lists:
1. EFNA1: listed by ConnectomeDB2025; inferred from the human pair; PMID 22568954
2. EFNA2: listed by ConnectomeDB2025; inferred from the human pair; PMID 22568954
3. EFNA3: listed by ConnectomeDB2025; inferred from the human pair; PMID 22568954
4. EFNA4: listed by ConnectomeDB2025; inferred from the human pair; PMID 22568954
5. EFNA5: listed by ConnectomeDB2025; inferred from the human pair; PMID 22568954